# Interleukin-4 (Il4, UniProt P20096)

Organism: Rattus norvegicus

## Function
Participates in at least several B-cell activation processes as well as of other cell types. It is a costimulator of DNA-synthesis. It induces the expression of class II MHC molecules on resting B-cells. It enhances both secretion and cell surface expression of IgE and IgG1. It also regulates the expression of the low affinity Fc receptor for IgE (CD23) on both lymphocytes and monocytes. Positively regulates IL31RA expression in macrophages.